Organism: Allobacillus salarius. Proteins placed by automatic annotation (unreviewed entries).

Sub-pathway: IMP from hypoxanthine
Step 1 of 1: hypoxanthine phosphoribosyltransferase (EC 2.4.2.8). Genes: hpt (FPQ13_12150, A0A556P6U4)
  IMP + diphosphate = hypoxanthine + 5-phospho-alpha-D-ribose 1-diphosphate [RHEA:17973]
  GMP + diphosphate = guanine + 5-phospho-alpha-D-ribose 1-diphosphate [RHEA:25424]

Pathway: IMP biosynthesis via salvage pathway (purine metabolism) in Allobacillus salarius.
